NAD(+) biosynthesis in Agromyces tardus

Class: Cofactor biosynthesis. Proteins placed by automatic annotation (unreviewed entries).

Sub-pathway: iminoaspartate from L-aspartate (oxidase route)
Step 1 of 1: L-aspartate oxidase (EC 1.4.3.16). Genes: nadB (EDM22_16400, A0A3M8A3Q2)
  L-aspartate + O2 = iminosuccinate + H2O2 [RHEA:25876]

Sub-pathway: nicotinate D-ribonucleotide from nicotinate
Step 1 of 1: nicotinate phosphoribosyltransferase (EC 6.3.4.21). Genes: EDM22_18485 (A0A3M7ZXI3)
  5-phospho-alpha-D-ribose 1-diphosphate + nicotinate + ATP + H2O = nicotinate beta-D-ribonucleotide + ADP + phosphate + diphosphate [RHEA:36163]

Sub-pathway: quinolinate from L-kynurenine
Step 2 of 3: kynureninase (EC 3.7.1.3). Genes: EDM22_15140 (A0A3M8A5C5)
  3-hydroxy-L-kynurenine + H2O = 3-hydroxyanthranilate + L-alanine + H(+) [RHEA:25143]
  L-kynurenine + H2O = anthranilate + L-alanine + H(+) [RHEA:16813]

Sub-pathway: quinolinate from iminoaspartate
Step 1 of 1: quinolinate synthase (EC 2.5.1.72). Genes: nadA (EDM22_16405, A0A3M8A269)
  iminosuccinate + dihydroxyacetone phosphate = quinolinate + phosphate + 2 H2O + H(+) [RHEA:25888]

Sub-pathway: nicotinate D-ribonucleotide from quinolinate
Step 1 of 1: nicotinate-nucleotide diphosphorylase (carboxylating) (EC 2.4.2.19). Genes: EDM22_16395 (A0A3M8A2K1)
  nicotinate beta-D-ribonucleotide + CO2 + diphosphate = quinolinate + 5-phospho-alpha-D-ribose 1-diphosphate + 2 H(+) [RHEA:12733]

Sub-pathway: deamido-NAD(+) from nicotinate D-ribonucleotide
Step 1 of 1: nicotinate-nucleotide adenylyltransferase (EC 2.7.7.18). Genes: nadD (EDM22_07495, A0A3M8AIL4)
  nicotinate beta-D-ribonucleotide + ATP + H(+) = deamido-NAD(+) + diphosphate [RHEA:22860]

Sub-pathway: NAD(+) from deamido-NAD(+) (ammonia route)
Step 1 of 1: NAD(+) synthase (EC 6.3.1.5). Genes: nadE (EDM22_07225, A0A3M8AHE3)
  deamido-NAD(+) + NH4(+) + ATP = AMP + diphosphate + NAD(+) + H(+) [RHEA:21188]
